Sec pathway in Pseudobacter ginsenosidimutans Gsoil 221

Genome GCF_007970185.1 (Bacteroidota); 8 of 9 orthologous groups present.

- SecA, Preprotein translocase subunit SecA (COG0653): FSB84_RS01210 (WP_130543388.1, 1112 aa)
- SecB, Preprotein translocase subunit SecB (COG1952): FSB84_RS07570 (WP_130542131.1, 143 aa)
- SecE, Preprotein translocase subunit SecE (COG0690): FSB84_RS00345 (WP_130543543.1, 64 aa)
- SecG, Protein translocase subunit SecG (COG1314): FSB84_RS26185 (WP_130540792.1, 113 aa)
- SecY, Preprotein translocase subunit SecY (COG0201): FSB84_RS29480 (WP_130544038.1, 443 aa)
- Srp, Signal recognition particle GTPase Srp/Ffh (COG0541): FSB84_RS03240 (WP_130542928.1, 439 aa)
- FtsY, Signal recognition particle GTPase FtsY (COG0552): FSB84_RS23580 (WP_130540311.1, 321 aa)
- YidC, Membrane protein insertase Oxa1/YidC/SpoIIIJ (COG0706): FSB84_RS29810 (WP_225979926.1, 603 aa)
Not found in this genome: Oxa1 (COG1422)
